UDP-N-acetyl-alpha-D-glucosamine biosynthesis in Propioniciclava sinopodophylli

Class: Nucleotide-sugar biosynthesis. Proteins placed by automatic annotation (unreviewed entries).

Sub-pathway: UDP-N-acetyl-alpha-D-glucosamine from N-acetyl-alpha-D-glucosamine 1-phosphate
Step 1 of 1: UDP-N-acetylglucosamine diphosphorylase (EC 2.7.7.23); glucosamine-1-phosphate N-acetyltransferase (EC 2.3.1.157). Genes: glmU (ET989_13130, A0A4Q9KD41)
  N-acetyl-alpha-D-glucosamine 1-phosphate + UTP + H(+) = UDP-N-acetyl-alpha-D-glucosamine + diphosphate [RHEA:13509]
  alpha-D-glucosamine 1-phosphate + acetyl-CoA = N-acetyl-alpha-D-glucosamine 1-phosphate + CoA + H(+) [RHEA:13725]
